# Sulfur metabolism - Corynebacterium falsenii
KEGG pathway cfn00920
Organism: Corynebacterium falsenii (Prokaryotes > Bacteria > Actinomycetota > Corynebacterium)
Derived from the reference map by orthology, which does not show that the pathway is active here.
Class: Metabolism > Energy metabolism

Sulfur is an essential element for life and the metabolism of organic sulfur compounds plays an important role in the global sulfur cycle. Sulfur occurs in various oxidation states ranging from +6 in sulfate to -2 in sulfide (H2S). Sulfate reduction can occur in both an energy consuming assimilatory pathway and an energy producing dissimilatory pathway. The assimilatory pathway, which is found in a wide range of organisms, produces reduced sulfur compounds for the biosynthesis of S-containing amino acids and does not lead to direct excretion of sulfide. In the dissimilatory pathway, which is restricted to obligatory anaerobic bacterial and archaeal lineages, sulfate (or sulfur) is the terminal electron acceptor of the respiratory chain producing large quantities of inorganic sulfide. Both pathways start from the activation of sulfate by reaction with ATP to form adenylyl sulfate (APS). In the assimilatory pathway APS is converted to 3'-phosphoadenylyl sulfate (PAPS) and then reduced to sulfite, and sulfite is further reduced to sulfide by the assimilatory sulfite reductase. In the dissimilatory pathway APS is directly reduced to sulfite, and sulfite is further reduced to sulfide by the dissimilatory sulfite reductase. The capacity for oxidation of sulfur is quite widespread among bacteria and archaea, comprising phototrophs and chemolithoautotrophs. The SOX (sulfur-oxidation) system is a well-known sulfur oxidation pathway and is found in both photosynthetic and non-photosynthetic sulfur-oxidizing bacteria. Green sulfur bacteria and purple sulfur bacteria carry out anoxygenic photosynthesis with reduced sulfur compounds such as sulfide and elemental sulfur, as well as thiosulfate (in some species with the SOX system), as the electron donor for photoautotrophic growth. In some chemolithoautotrophic sulfur oxidizers (such as Thiobacillus denitrificans), it has been suggested that dissimilatory sulfur reduction enzymes operate in the reverse direction, forming a sulfur oxidation pathway from sulfite to APS and then to sulfate.

Cysteine biosynthesis, serine => cysteine (module M00021, complete in this genome):
Step 1: L-Serine => O-Acetyl-L-serine. L-Serine + Acetyl-CoA <=> O-Acetyl-L-serine + CoA (R00586, EC 2.3.1.30). Catalysed by serine O-acetyltransferase: CFAL_02370.
Step 2: O-Acetyl-L-serine + Hydrogen sulfide => L-Cysteine. O-Acetyl-L-serine + Hydrogen sulfide <=> L-Cysteine + Acetate (R00897, EC 2.5.1.47). Catalysed by cysteine synthase: CFAL_02375.

Assimilatory sulfate reduction, sulfate => H2S (module M00176, partly present):
Step 1: Sulfate <=> Adenylyl sulfate. ATP + Sulfate <=> Diphosphate + Adenylyl sulfate (R00529, EC 2.7.7.4). Catalysed by sulfate adenylyltransferase subunit 1: CFAL_01540; sulfate adenylyltransferase subunit 2: CFAL_01535.
Step 2: Adenylyl sulfate => 3'-Phosphoadenylyl sulfate. Reaction R00509. No gene is listed for this step.
Step 3: 3'-Phosphoadenylyl sulfate => Sulfite. Thioredoxin + 3'-Phosphoadenylyl sulfate <=> Thioredoxin disulfide + Sulfite + Adenosine 3',5'-bisphosphate (R02021, EC 1.8.4.8). Catalysed by phosphoadenosine phosphosulfate reductase: CFAL_01530.
Step 4: Sulfite <=> Hydrogen sulfide. Hydrogen sulfide + 6 Oxidized ferredoxin + 3 H2O <=> Sulfite + 6 Reduced ferredoxin + 6 H+ (R00859, EC 1.8.7.1). Catalysed by sulfite reductase (ferredoxin): CFAL_01490.

Further reactions:
- 3'-Phosphoadenylyl sulfate => Adenylyl sulfate. 3'-Phosphoadenylyl sulfate + H2O <=> Adenylyl sulfate + Orthophosphate (R00508, EC 3.1.3.7). Catalysed by 3'(2'), 5'-bisphosphate nucleotidase: CFAL_02695.
- O-Succinyl-L-homoserine + Hydrogen sulfide => Succinate + L-Homocysteine. O-Succinyl-L-homoserine + Hydrogen sulfide <=> L-Homocysteine + Succinate (R01288, EC 2.5.1.48). Catalysed by cystathionine gamma-synthase: CFAL_00360.
- Thiosulfate => Sulfite. Thiosulfate + Cyanide ion <=> Sulfite + Thiocyanate (R01931, EC 2.8.1.1). Catalysed by thiosulfate/3-mercaptopyruvate sulfurtransferase: CFAL_01215, CFAL_09160.
- L-Homoserine => O-Succinyl-L-homoserine. Succinyl-CoA + L-Homoserine <=> CoA + O-Succinyl-L-homoserine (R01777, EC 2.3.1.46). Catalysed by homoserine O-acetyltransferase/O-succinyltransferase: CFAL_09290.
- Alkanesulfonate => Sulfite. Alkanesulfonate + Reduced FMN + Oxygen <=> Aldehyde + FMN + Sulfite + H2O (R07210, EC 1.14.14.5). Catalysed by FMN reductase: CFAL_02640.
- Methanesulfonic acid => Sulfite. Methanesulfonic acid + Reduced FMN + Oxygen <=> FMN + Sulfite + H2O + Formaldehyde (R10206, EC 1.14.14.34, 1.14.14.5). Catalysed by FMN reductase: CFAL_02640.

Compounds on the reference map, across all species:
Acetate; Succinate; 3'-Phosphoadenylyl sulfate; Adenosine 3',5'-bisphosphate; Sulfate; L-Serine; Acetaldehyde; Sulfur; Sulfite; L-Cysteine; L-Homocysteine; Adenylyl sulfate; Taurine; L-Homoserine; Hydrogen sulfide; Thiosulfate; Methanethiol; Dimethyl sulfide; O-Acetyl-L-serine; O-Succinyl-L-homoserine; Trithionate; Tetrathionate; 2-(Methylthio)ethanesulfonate; S,S-Dimethyl-beta-propiothetin; 3-(Methylthio)propanoate; Dimethyl sulfone; Dimethyl sulfoxide; Methanesulfonic acid; Alkanesulfonate; S-Sulfanylglutathione; Polysulfide; 3-(Methylthio)propanoyl-CoA; 3-(Methylthio)acryloyl-CoA; Protein-trisulfide

Modules complete in this genome:
- Cysteine biosynthesis, serine => cysteine (M00021)

Related pathways:
- Glycine, serine and threonine metabolism; Cysteine and methionine metabolism; Methane metabolism; Other carbon fixation pathways
